# GnRH secretion - Sturnira hondurensis
KEGG pathway shon04929
Organism: Sturnira hondurensis (Eukaryotes > Animals > Mammals > Chiroptera)
Projected from a reference pathway through KEGG orthologs, so not all of it need apply to this organism.
Class: Organismal Systems > Endocrine system

Hypothalamic gonadotropin-releasing hormone (GnRH) neurons are key regulators of reproduction. They release GnRH into the portal circulation. In turn, GnRH stimulates the pituitary gland to secrete follicle-stimulating hormone and luteinizing hormone (LH) to regulate gonadal functions. Gonadal steroids provide feedback to regulate GnRH release. GnRH neurons express the kisspeptin receptor, GPR 54, and kisspeptins potently stimulate the release of GnRH by depolarising and inducing sustained action potential firing in GnRH neurons. It is also demonstrated that Kisspeptin-GPR54 system positively regulates the GnRH expression  with a time course consistent with activation of Akt and MAP kinase signaling pathways.

[Interactions and regulation (reference wiring, genes placed by orthology)]
CACNA1G/CACNA1H/CACNA1I is linked to TRPC1/TRPC4 (relation type not given).
GABBR2/GABBR1 is linked to KCNJ11 group (KCNJ11, KCNJ3, KCNJ6, KCNJ9, KCNJ5) (relation type not given).
Estradiol-17beta is linked to KISS1 (relation type not given).
KISS1 is linked to KISS1R (relation type not given).
KISS1R is linked to GNAQ/GNA11, PIK3R2 group (PIK3R2, PIK3R3, PIK3R1, PIK3CD, PIK3CB, 118995662 [PIK3CA_B_D]) and ARRB1/ARRB2 (relation type not given).
GNAQ/GNA11 is linked to PLCB4 group (PLCB4, PLCB1, PLCB3, PLCB2) (relation type not given).
PLCB4 group is linked to Diacylglycerol and D-myo-Inositol 1,4,5-trisphosphate (relation type not given).
Diacylglycerol is linked to PRKCA/PRKCB/PRKCG, TRPC1/TRPC4 and KCNJ11 group (relation type not given).
PRKCA/PRKCB/PRKCG is linked to HRAS/KRAS/NRAS and KCNN1/KCNN2/KCNN3 (relation type not given).
HRAS/KRAS/NRAS is linked to RAF1 (relation type not given).
RAF1 is linked to MAP2K1/MAP2K2 (relation type not given).
MAP2K1/MAP2K2 is linked to MAPK3/MAPK1 (relation type not given).
MAPK3/MAPK1 is linked to GNRH1 (relation type not given).
D-myo-Inositol 1,4,5-trisphosphate is linked to ITPR1/ITPR2/ITPR3 (relation type not given).
ITPR1/ITPR2/ITPR3 is linked to Calcium cation (relation type not given).
Calcium cation is linked to PRKCA/PRKCB/PRKCG (relation type not given).
ARRB1/ARRB2 is linked to MAPK3/MAPK1 (relation type not given).
PIK3R2 group is linked to AKT2/AKT1/AKT3 (relation type not given).
AKT2/AKT1/AKT3 is linked to GNRH1 (relation type not given).
Testosterone is linked to KISS1 (relation type not given).
Estradiol-17beta is linked to ESR2 and GPER1 (relation type not given).
ESR2 is linked to CACNA1G, CACNA1H and CACNA1I (relation type not given).

[Genes]
PIK3CD (118986375): phosphatidylinositol 4,5-bisphosphate 3-kinase catalytic subunit delta isoform isoform X1 [K00922; EC 2.7.1.153]
118995662: phosphatidylinositol-4,5-bisphosphate 3-kinase catalytic subunit alpha/beta/delta [K00922; EC 2.7.1.153]
PIK3CB (118997522): phosphatidylinositol 4,5-bisphosphate 3-kinase catalytic subunit beta isoform isoform X1 [K00922; EC 2.7.1.153]
PIK3R2 (118975178): phosphatidylinositol 3-kinase regulatory subunit beta [K02649]
PIK3R3 (118982454): phosphatidylinositol 3-kinase regulatory subunit gamma isoform X1 [K02649]
PIK3R1 (118998595): phosphatidylinositol 3-kinase regulatory subunit alpha isoform X1 [K02649]
PRKCA (119003729): protein kinase C alpha type [K02677; EC 2.7.11.13]
HRAS (118982230): GTPase HRas isoform X1 [K02833]
GPER1 (118995052): G-protein coupled estrogen receptor 1 [K04246]
RAF1 (118990300): RAF proto-oncogene serine/threonine-protein kinase [K04366; EC 2.7.11.1]
MAP2K1 (118992336): dual specificity mitogen-activated protein kinase kinase 1 [K04368; EC 2.7.12.2]
MAP2K2 (118984505): dual specificity mitogen-activated protein kinase kinase 2 isoform X1 [K04369; EC 2.7.12.2]
MAPK3 (119000423): mitogen-activated protein kinase 3 [K04371; EC 2.7.11.24]
MAPK1 (119001903): mitogen-activated protein kinase 1 [K04371; EC 2.7.11.24]
ARRB1 (118981620): beta-arrestin [K04439]
ARRB2 (119001054): beta-arrestin [K04439]
AKT2 (118988089): RAC-beta serine/threonine-protein kinase [K04456; EC 2.7.11.1]
AKT1 (118988441): RAC-alpha serine/threonine-protein kinase [K04456; EC 2.7.11.1]
AKT3 (119003271): RAC-gamma serine/threonine-protein kinase [K04456; EC 2.7.11.1]
GABBR2 (118979735): gamma-aminobutyric acid type B receptor [K04615]
GABBR1 (118986973): gamma-aminobutyric acid type B receptor [K04615]
GNAQ (118976055): guanine nucleotide-binding protein G(q) subunit alpha [K04634]
GNA11 (118984473): guanine nucleotide-binding protein subunit alpha-11 [K04635]
CACNA1C (118999983): voltage-dependent L-type calcium channel subunit alpha-1C isoform X1 [K04850]
CACNA1D (118983345): voltage-dependent L-type calcium channel subunit alpha-1D isoform X1 [K04851]
CACNA1F (118998346): voltage-dependent L-type calcium channel subunit alpha-1F [K04853]
CACNA1G (118994238): voltage-dependent calcium channel T type alpha-1G [K04854]
CACNA1H (118978813): voltage-dependent calcium channel T type alpha-1H [K04855]
CACNA1I (119002331): voltage-dependent calcium channel T type alpha-1I [K04856]
CACNA1S (119003902): voltage-dependent L-type calcium channel subunit alpha-1S isoform X1 [K04857]
KCNN1 (118975157): potassium intermediate/small conductance calcium-activated channel subfamily N member 1 [K04942]
KCNN2 (118977287): small conductance calcium-activated potassium channel protein 2 isoform X1 [K04943]
KCNN3 (118990184): potassium intermediate/small conductance calcium-activated channel subfamily N member 3 [K04944]
HCN1 (118981666): hyperpolarization activated cyclic nucleotide-gated potassium channel 1 [K04954]
HCN2 (118984378): hyperpolarization activated cyclic nucleotide-gated potassium channel 2 [K04955]
HCN3 (118990151): hyperpolarization activated cyclic nucleotide-gated potassium channel 3 [K04956]
ITPR1 (118989408): inositol 1,4,5-trisphosphate receptor type 1 isoform X1 [K04958]
ITPR2 (118978442): inositol 1,4,5-trisphosphate receptor type 2 isoform X1 [K04959]
ITPR3 (118991502): inositol 1,4,5-trisphosphate receptor type 3 [K04960]
TRPC1 (118983010): short transient receptor potential channel 1 isoform X1 [K04964]
TRPC4 (118994868): short transient receptor potential channel 4 isoform X1 [K04967]
KCNJ3 (118974427): G protein-activated inward rectifier potassium channel 1 [K04997]
KCNJ5 (118981486): G protein-activated inward rectifier potassium channel 4 [K04999]
KCNJ6 (118983288): G protein-activated inward rectifier potassium channel 2 [K05000]
KCNJ9 (118996419): G protein-activated inward rectifier potassium channel 3 [K05002]
KCNJ11 (118989713): potassium inwardly-rectifying channel subfamily J member 11 [K05004]
GNRH1 (118981854): progonadoliberin-1 isoform X1 [K05252]
PLCB4 (118990867): 1-phosphatidylinositol 4,5-bisphosphate phosphodiesterase beta-4 isoform X1 [K05858; EC 3.1.4.11]
PLCB1 (118990869): 1-phosphatidylinositol 4,5-bisphosphate phosphodiesterase beta-1 isoform X1 [K05858; EC 3.1.4.11]
PLCB3 (118991671): 1-phosphatidylinositol 4,5-bisphosphate phosphodiesterase beta-3 [K05858; EC 3.1.4.11]
PLCB2 (118993594): 1-phosphatidylinositol 4,5-bisphosphate phosphodiesterase beta-2 [K05858; EC 3.1.4.11]
SPP1 (118987068): secreted phosphoprotein 1 [K06250]
KRAS (118978497): GTPase KRas isoform X1 [K07827]
NRAS (118981977): GTPase NRas [K07828]
KISS1R (118984594): KISS1 receptor [K08374]
CGA (118982323): glycoprotein hormones alpha chain [K08522]
ESR2 (118976878): estrogen receptor beta [K08551]
PRKCB (119004000): protein kinase C beta type isoform X1 [K19662; EC 2.7.11.13]
PRKCG (118986634): protein kinase C gamma type isoform X1 [K19663; EC 2.7.11.13]
KISS1 (119001679): metastasis-suppressor KiSS-1 [K23140]
